IMP biosynthesis via de novo pathway in Sphingobacterium phlebotomi

Class: Purine metabolism. Proteins placed by automatic annotation (unreviewed entries).

Sub-pathway: IMP from 5-formamido-1-(5-phospho-D-ribosyl)imidazole-4-carboxamide
Step 1 of 1: IMP cyclohydrolase (EC 3.5.4.10); phosphoribosylaminoimidazolecarboxamide formyltransferase (EC 2.1.2.3). Genes: purH (FXV77_19035, A0A5D4GXW3)
  IMP + H2O = 5-formamido-1-(5-phospho-D-ribosyl)imidazole-4-carboxamide [RHEA:18445]
  (6R)-10-formyltetrahydrofolate + 5-amino-1-(5-phospho-beta-D-ribosyl)imidazole-4-carboxamide = 5-formamido-1-(5-phospho-D-ribosyl)imidazole-4-carboxamide + (6S)-5,6,7,8-tetrahydrofolate [RHEA:22192]

Sub-pathway: N(1)-(5-phospho-D-ribosyl)glycinamide from 5-phospho-alpha-D-ribose 1-diphosphate
Step 2 of 2: phosphoribosylamine--glycine ligase (EC 6.3.4.13). Genes: purD (FXV77_05125, A0A5D4H8D5)
  5-phospho-beta-D-ribosylamine + glycine + ATP = N(1)-(5-phospho-beta-D-ribosyl)glycinamide + ADP + phosphate + H(+) [RHEA:17453]

Sub-pathway: N(2)-formyl-N(1)-(5-phospho-D-ribosyl)glycinamide from N(1)-(5-phospho-D-ribosyl)glycinamide (10-formyl THF route)
Step 1 of 1: phosphoribosylglycinamide formyltransferase 1 (EC 2.1.2.2). Genes: purN (FXV77_19045, A0A5D4H1J3)
  N(1)-(5-phospho-beta-D-ribosyl)glycinamide + (6R)-10-formyltetrahydrofolate = N(2)-formyl-N(1)-(5-phospho-beta-D-ribosyl)glycinamide + (6S)-5,6,7,8-tetrahydrofolate + H(+) [RHEA:15053]

Sub-pathway: 5-amino-1-(5-phospho-D-ribosyl)imidazole from N(2)-formyl-N(1)-(5-phospho-D-ribosyl)glycinamide
Step 1 of 2: phosphoribosylformylglycinamidine synthase (EC 6.3.5.3). Genes: purL (FXV77_08780, A0A5D4H9S4)
  N(2)-formyl-N(1)-(5-phospho-beta-D-ribosyl)glycinamide + L-glutamine + ATP + H2O = 2-formamido-N(1)-(5-O-phospho-beta-D-ribosyl)acetamidine + L-glutamate + ADP + phosphate + H(+) [RHEA:17129]

Sub-pathway: 5-amino-1-(5-phospho-D-ribosyl)imidazole-4-carboxylate from 5-amino-1-(5-phospho-D-ribosyl)imidazole (N5-CAIR route)
Step 1 of 2: 5-(carboxyamino)imidazole ribonucleotide synthase (EC 6.3.4.18). Genes: purK (FXV77_02785, A0A5D4HCD5)
  5-amino-1-(5-phospho-beta-D-ribosyl)imidazole + hydrogencarbonate + ATP = 5-carboxyamino-1-(5-phospho-D-ribosyl)imidazole + ADP + phosphate + 2 H(+) [RHEA:19317]
Step 2 of 2: 5-(carboxyamino)imidazole ribonucleotide mutase (EC 5.4.99.18). Genes: purE (FXV77_02780, A0A5D4HDK7)
  5-carboxyamino-1-(5-phospho-D-ribosyl)imidazole + H(+) = 5-amino-1-(5-phospho-D-ribosyl)imidazole-4-carboxylate [RHEA:13193]

Sub-pathway: 5-amino-1-(5-phospho-D-ribosyl)imidazole-4-carboxamide from 5-amino-1-(5-phospho-D-ribosyl)imidazole-4-carboxylate
Step 1 of 2: phosphoribosylaminoimidazolesuccinocarboxamide synthase (EC 6.3.2.6). Genes: purC (FXV77_02130, A0A5D4HCM1)
  5-amino-1-(5-phospho-D-ribosyl)imidazole-4-carboxylate + L-aspartate + ATP = (2S)-2-[5-amino-1-(5-phospho-beta-D-ribosyl)imidazole-4-carboxamido]succinate + ADP + phosphate + 2 H(+) [RHEA:22628]
Step 2 of 2: adenylosuccinate lyase (EC 4.3.2.2). Genes: purB (FXV77_03035, A0A5D4HHC6)
  N(6)-(1,2-dicarboxyethyl)-AMP = fumarate + AMP [RHEA:16853]
  (2S)-2-[5-amino-1-(5-phospho-beta-D-ribosyl)imidazole-4-carboxamido]succinate = 5-amino-1-(5-phospho-beta-D-ribosyl)imidazole-4-carboxamide + fumarate [RHEA:23920]

Sub-pathway: formate from 10-formyl-5,6,7,8-tetrahydrofolate
Step 1 of 1: formyltetrahydrofolate deformylase (EC 3.5.1.10). Genes: purU (FXV77_16770, A0A5D4H374)
  (6R)-10-formyltetrahydrofolate + H2O = (6S)-5,6,7,8-tetrahydrofolate + formate + H(+) [RHEA:19833]
